Organism: Dickeya poaceiphila. Proteins placed by automatic annotation (unreviewed entries).

Member: cysteine desulfurase (EC 2.8.1.7). Genes: iscS (Dpoa569_0000939, A0A5B8I7T0)
  (sulfur carrier)-H + L-cysteine = (sulfur carrier)-SH + L-alanine [RHEA:43892]
Member: cysteine desulfurase (EC 2.8.1.7); selenocysteine lyase (EC 4.4.1.16). Genes: sufS (Dpoa569_0001589, A0A5B8I597)
  (sulfur carrier)-H + L-cysteine = (sulfur carrier)-SH + L-alanine [RHEA:43892]
  L-selenocysteine + AH2 = hydrogenselenide + L-alanine + A + H(+) [RHEA:11632]

Pathway: iron-sulfur cluster biosynthesis (cofactor biosynthesis) in Dickeya poaceiphila.
